Organism: Vagococcus acidifermentans. Proteins placed by automatic annotation (unreviewed entries).

Member: beta-ketoacyl-[acyl-carrier-protein] synthase III (EC 2.3.1.180); branched-chain beta-ketoacyl-[acyl-carrier-protein] synthase (EC 2.3.1.300). Genes: fabH (CBF27_05025, A0A430AXY9)
  malonyl-[ACP] + acetyl-CoA + H(+) = 3-oxobutanoyl-[ACP] + CO2 + CoA [RHEA:12080]
  2-methylpropanoyl-CoA + malonyl-[ACP] + H(+) = 4-methyl-3-oxopentanoyl-[ACP] + CO2 + CoA [RHEA:42268]
  3-methylbutanoyl-CoA + malonyl-[ACP] + H(+) = 5-methyl-3-oxohexanoyl-[ACP] + CO2 + CoA [RHEA:42272]
  (2S)-2-methylbutanoyl-CoA + malonyl-[ACP] + H(+) = (4S)-4-methyl-3-oxohexanoyl-[ACP] + CO2 + CoA [RHEA:42276]
Member: 3-oxoacyl-[acyl-carrier-protein] reductase (EC 1.1.1.100). Genes: CBF27_05045 (A0A430AXY0)
  a (3R)-hydroxyacyl-[ACP] + NADP(+) = a 3-oxoacyl-[ACP] + NADPH + H(+) [RHEA:17397]
Member: beta-ketoacyl-[acyl-carrier-protein] synthase I (EC 2.3.1.41); beta-ketoacyl-[acyl-carrier-protein] synthase II (EC 2.3.1.179). Genes: CBF27_05050 (A0A430AXW0)
  a fatty acyl-[ACP] + malonyl-[ACP] + H(+) = a 3-oxoacyl-[ACP] + holo-[ACP] + CO2 [RHEA:22836]
  (9Z)-hexadecenoyl-[ACP] + malonyl-[ACP] + H(+) = 3-oxo-(11Z)-octadecenoyl-[ACP] + holo-[ACP] + CO2 [RHEA:55040]
Other members. Genes: acpP (CBF27_07480, A0A430AUR3), CBF27_05055 (A0A430AXW5), acpP (CBF27_05030, A0A430AXZ4)

Pathway: fatty acid biosynthesis (lipid metabolism) in Vagococcus acidifermentans.
